# Glycolysis / Gluconeogenesis - Natrialba magadii
KEGG pathway nmg00010
Organism: Natrialba magadii (Prokaryotes > Archaea > Methanobacteriota > Natrialba)
Genes are placed on KEGG's reference pathway by orthology. The organism may not use every step.
Class: Metabolism > Carbohydrate metabolism

Glycolysis (Embden-Meyerhof pathway), glucose => pyruvate (module M00001, complete in this genome):
Step 1: alpha-D-Glucose => alpha-D-Glucose 6-phosphate. ATP + alpha-D-Glucose <=> ADP + alpha-D-Glucose 6-phosphate (R01786, EC 2.7.1.2). Catalysed by glucokinase: glcK1 (Nmag_2511), glcK2 (Nmag_3840). Alternatively: alpha-D-Glucose + ADP <=> alpha-D-Glucose 6-phosphate + AMP (R09085, EC 2.7.1.147). Catalysed by ADP-dependent phosphofructokinase/glucokinase: Nmag_3826.
Step 2: alpha-D-Glucose 6-phosphate <=> D-Fructose 6-phosphate (R13199, EC 5.3.1.9). Catalysed by glucose-6-phosphate isomerase: pgi (Nmag_2711).
Step 3: D-Fructose 6-phosphate => D-Fructose 1,6-bisphosphate. ADP + D-Fructose 6-phosphate <=> AMP + D-Fructose 1,6-bisphosphate (R05805, EC 2.7.1.146). Catalysed by ADP-dependent phosphofructokinase/glucokinase: Nmag_3826.
Step 4: D-Fructose 1,6-bisphosphate <=> Glycerone phosphate + D-Glyceraldehyde 3-phosphate (R01068, EC 4.1.2.13). Catalysed by fructose-bisphosphate aldolase, class I: fba (Nmag_2312); fructose-bisphosphate aldolase / 2-amino-3,7-dideoxy-D-threo-hept-6-ulosonate synthase: Nmag_2815.
Step 5: Glycerone phosphate <=> D-Glyceraldehyde 3-phosphate. D-Glyceraldehyde 3-phosphate <=> Glycerone phosphate (R01015, EC 5.3.1.1). Catalysed by triosephosphate isomerase (TIM): tpiA1 (Nmag_0603), tpiA2 (Nmag_1259).
Step 6: D-Glyceraldehyde 3-phosphate <=> 3-Phospho-D-glyceroyl phosphate. D-Glyceraldehyde 3-phosphate + Orthophosphate + NAD+ <=> 3-Phospho-D-glyceroyl phosphate + NADH + H+ (R01061, EC 1.2.1.12, 1.2.1.59). Catalysed by glyceraldehyde 3-phosphate dehydrogenase (phosphorylating): gap2 (Nmag_3794); glyceraldehyde-3-phosphate dehydrogenase (NAD(P)+) (phosphorylating): gap1 (Nmag_2141). Alternatively: D-Glyceraldehyde 3-phosphate + Orthophosphate + NADP+ <=> 3-Phospho-D-glyceroyl phosphate + NADPH + H+ (R01063, EC 1.2.1.59). Catalysed by glyceraldehyde-3-phosphate dehydrogenase (NAD(P)+) (phosphorylating): gap1.
Step 7: 3-Phospho-D-glyceroyl phosphate <=> 3-Phospho-D-glycerate. ATP + 3-Phospho-D-glycerate <=> ADP + 3-Phospho-D-glyceroyl phosphate (R01512, EC 2.7.2.3). Catalysed by phosphoglycerate kinase: pgk1 (Nmag_3327), pgk2 (Nmag_3795).
Step 8: 3-Phospho-D-glycerate <=> 2-Phospho-D-glycerate. 2-Phospho-D-glycerate <=> 3-Phospho-D-glycerate (R01518, EC 5.4.2.12). Catalysed by 2,3-bisphosphoglycerate-independent phosphoglycerate mutase: gpmI (Nmag_2266).
Step 9: 2-Phospho-D-glycerate <=> Phosphoenolpyruvate. 2-Phospho-D-glycerate <=> Phosphoenolpyruvate + H2O (R00658, EC 4.2.1.11). Catalysed by enolase 1/2/3: eno (Nmag_0429).
Step 10: Phosphoenolpyruvate => Pyruvate. ATP + Pyruvate <=> ADP + Phosphoenolpyruvate (R00200, EC 2.7.1.40). Catalysed by pyruvate kinase: pykA (Nmag_2605).

Gluconeogenesis, oxaloacetate => fructose-6P (module M00003, complete in this genome):
Step 1: Oxaloacetate => Phosphoenolpyruvate. ATP + Oxaloacetate <=> ADP + Phosphoenolpyruvate + CO2 (R00341, EC 4.1.1.49). Catalysed by phosphoenolpyruvate carboxykinase (ATP): Nmag_3507.
Step 2: Phosphoenolpyruvate <=> 2-Phospho-D-glycerate. Reaction R00658 (eno), as in step 9 of module M00001.
Step 3: 2-Phospho-D-glycerate <=> 3-Phospho-D-glycerate. Reaction R01518 (gpmI), as in step 8 of module M00001.
Step 4: 3-Phospho-D-glycerate <=> 3-Phospho-D-glyceroyl phosphate. Reaction R01512 (pgk1, pgk2), as in step 7 of module M00001.
Step 5: 3-Phospho-D-glyceroyl phosphate <=> D-Glyceraldehyde 3-phosphate. Reaction R01061 (gap2, gap1), as in step 6 of module M00001. Alternatively: Reaction R01063 (gap1), as in step 6 of module M00001.
Step 6: D-Glyceraldehyde 3-phosphate <=> Glycerone phosphate. Reaction R01015 (tpiA1, tpiA2), as in step 5 of module M00001.
Step 7: Glycerone phosphate + D-Glyceraldehyde 3-phosphate <=> D-Fructose 1,6-bisphosphate. Reaction R01068 (fba, Nmag_2815), as in step 4 of module M00001.
Step 8: D-Fructose 1,6-bisphosphate => D-Fructose 6-phosphate. D-Fructose 1,6-bisphosphate + H2O <=> D-Fructose 6-phosphate + Orthophosphate (R00762, EC 3.1.3.11). Catalysed by fructose-1,6-bisphosphatase I: fbp1 (Nmag_2313), fbp2 (Nmag_3827).

Pyruvate oxidation, pyruvate => acetyl-CoA (module M00307, complete in this genome):
Step 1: Pyruvate + Thiamin diphosphate => 2-(alpha-Hydroxyethyl)thiamine diphosphate. Pyruvate + Thiamin diphosphate <=> 2-(alpha-Hydroxyethyl)thiamine diphosphate + CO2 (R00014, EC 1.2.4.1). Catalysed by pyruvate dehydrogenase E1 component subunit alpha: oxdhA1 (Nmag_1668), oxdhA2 (Nmag_3894); pyruvate dehydrogenase E1 component subunit beta: oxdhB1 (Nmag_1667), oxdhB2 (Nmag_3895).
Step 2: 2-(alpha-Hydroxyethyl)thiamine diphosphate + Enzyme N6-(lipoyl)lysine <=> [Dihydrolipoyllysine-residue acetyltransferase] S-acetyldihydrolipoyllysine + Thiamin diphosphate (R03270, EC 1.2.4.1). Catalysed by pyruvate dehydrogenase E1 component subunit alpha: oxdhA1, oxdhA2; pyruvate dehydrogenase E1 component subunit beta: oxdhB1, oxdhB2.
Step 3: [Dihydrolipoyllysine-residue acetyltransferase] S-acetyldihydrolipoyllysine <=> Acetyl-CoA + Enzyme N6-(dihydrolipoyl)lysine. Acetyl-CoA + Enzyme N6-(dihydrolipoyl)lysine <=> CoA + [Dihydrolipoyllysine-residue acetyltransferase] S-acetyldihydrolipoyllysine (R02569, EC 2.3.1.12). Catalysed by pyruvate dehydrogenase E2 component (dihydrolipoyllysine-residue acetyltransferase): dsa1 (Nmag_1666).
Alternative to steps 1-3: Pyruvate => Acetyl-CoA. Pyruvate + CoA + NAD+ <=> Acetyl-CoA + CO2 + NADH + H+ (R00209, EC 1.2.1.104). Catalysed by pyruvate dehydrogenase E1 component subunit alpha: oxdhA1, oxdhA2; pyruvate dehydrogenase E1 component subunit beta: oxdhB1, oxdhB2; dihydrolipoyl dehydrogenase: lpdA1 (Nmag_1665); pyruvate dehydrogenase E2 component (dihydrolipoyllysine-residue acetyltransferase): dsa1. Alternatively: 2 Reduced ferredoxin + Acetyl-CoA + CO2 + 2 H+ <=> 2 Oxidized ferredoxin + Pyruvate + CoA (R01196, EC 1.2.7.1, 1.2.7.11). Catalysed by pyruvate ferredoxin oxidoreductase alpha subunit: porA (Nmag_2383); pyruvate ferredoxin oxidoreductase beta subunit: porB (Nmag_2382); 2-oxoglutarate/2-oxoacid ferredoxin oxidoreductase subunit alpha: korA (Nmag_0550); 2-oxoglutarate/2-oxoacid ferredoxin oxidoreductase subunit beta: korB (Nmag_0549).
Step 4: Enzyme N6-(dihydrolipoyl)lysine <=> Enzyme N6-(lipoyl)lysine. Enzyme N6-(dihydrolipoyl)lysine + NAD+ <=> Enzyme N6-(lipoyl)lysine + NADH + H+ (R07618, EC 1.8.1.4). Catalysed by dihydrolipoyl dehydrogenase: lpdA1.

Further reactions:
beta-D-Glucose => beta-D-Glucose 6-phosphate. ATP + beta-D-Glucose <=> ADP + beta-D-Glucose 6-phosphate (R01600, EC 2.7.1.2). Catalysed by glucokinase: glcK1, glcK2.
beta-D-Glucose <=> beta-D-Glucose 6-phosphate. beta-D-Glucose + ADP <=> beta-D-Glucose 6-phosphate + AMP (R09086, EC 2.7.1.147). Catalysed by ADP-dependent phosphofructokinase/glucokinase: Nmag_3826.
alpha-D-Glucose 6-phosphate <=> beta-D-Glucose 6-phosphate (R02739, EC 5.3.1.9). Catalysed by glucose-6-phosphate isomerase: pgi.
alpha-D-Glucose 6-phosphate <=> beta-D-Fructose 6-phosphate (R02740, EC 5.3.1.9). Catalysed by glucose-6-phosphate isomerase: pgi.
D-Glyceraldehyde 3-phosphate => 3-Phospho-D-glycerate. D-Glyceraldehyde 3-phosphate + NADP+ + H2O <=> 3-Phospho-D-glycerate + NADPH + H+ (R01058, EC 1.2.1.90). Catalysed by glyceraldehyde-3-phosphate dehydrogenase [NAD(P)+]: Nmag_3488.
D-Glyceraldehyde 3-phosphate => 3-Phospho-D-glycerate. D-Glyceraldehyde 3-phosphate + NAD+ + H2O <=> 3-Phospho-D-glycerate + NADH + H+ (R10860, EC 1.2.1.90). Catalysed by glyceraldehyde-3-phosphate dehydrogenase [NAD(P)+]: Nmag_3488.
Pyruvate <=> Phosphoenolpyruvate. ATP + Pyruvate + H2O <=> AMP + Phosphoenolpyruvate + Orthophosphate (R00199, EC 2.7.9.2). Catalysed by pyruvate, water dikinase: ppsA1 (Nmag_2598), ppsA2 (Nmag_3829).
Acetyl-CoA => Acetate. ATP + Acetate + CoA <=> ADP + Acetyl-CoA + Orthophosphate (R00229, EC 6.2.1.13). Catalysed by acetate---CoA ligase (ADP-forming): acdA (Nmag_3477).
Acetate => Acetyl-CoA. ATP + Acetate + CoA <=> AMP + Diphosphate + Acetyl-CoA (R00235, EC 6.2.1.1). Catalysed by acetyl-CoA synthetase: acs7 (Nmag_0837), acs1 (Nmag_2583), acs4 (Nmag_3167), acs5 (Nmag_3169).
Acetaldehyde <=> Acetate. Acetaldehyde + NAD+ + H2O <=> Acetate + NADH + H+ (R00710, EC 1.2.1.3). Catalysed by aldehyde dehydrogenase (NAD+): Nmag_0807, Nmag_2155, Nmag_2331, Nmag_2465, Nmag_2918, Nmag_3838, Nmag_4055.
Ethanol <=> Acetaldehyde. Ethanol + NAD+ <=> Acetaldehyde + NADH + H+ (R00754, EC 1.1.1.1). Catalysed by alcohol dehydrogenase: adh1 (Nmag_0345), adh2 (Nmag_3786).
D-Glucose 1-phosphate <=> alpha-D-Glucose 6-phosphate (R00959, EC 5.4.2.2). Catalysed by phosphomannomutase / phosphoglucomutase: pmm4 (Nmag_1740).
Ethanol <=> Acetaldehyde. Ethanol + 2 Ferricytochrome c <=> 2 Ferrocytochrome c + Acetaldehyde + 2 H+ (R05198, EC 1.1.2.8). Catalysed by alcohol dehydrogenase (cytochrome c): Nmag_0742.

Modules complete in this genome:
Glycolysis, core module involving three-carbon compounds (M00002)
Gluconeogenesis, oxaloacetate => fructose-6P (M00003)
Glycolysis (Embden-Meyerhof pathway), glucose => pyruvate (M00001)
Pyruvate oxidation, pyruvate => acetyl-CoA (M00307)
